Translation factors in Candidatus Pacearchaeota archaeon

Genome GCA_026016245.1 (Other_Archaea); 12 of 21 orthologous groups present.

- SUI1, Translation initiation factor 1 (eIF-1/SUI1) (COG0023): IB618_02585 (UZE93636.1, 96 aa)
- Efp, Translation elongation factor P (EF-P)/translation initiation factor 5A (eIF-5A) (COG0231): IB618_03345 (UZE93776.1, 131 aa)
- InfA, Translation initiation factor IF-1 (COG0361): IB618_00435 (UZE94031.1, 110 aa)
- FusA, Translation elongation factor EF-G, a GTPase (COG0480): IB618_00415 (UZE94027.1, 719 aa)
- InfB, Translation initiation factor IF-2, a GTPase (COG0532): IB618_01050 (UZE94147.1, 580 aa)
- SUI2, Translation initiation factor 2, alpha subunit (eIF-2alpha) (COG1093): IB618_03685 (UZE93838.1, 255 aa)
- GCD2, Translation initiation factor 2B subunit, eIF-2B alpha/beta/delta family (COG1184): IB618_02680 (UZE93654.1, 278 aa)
- eRF1, Peptide chain release factor 1 (eRF1) (COG1503): IB618_01200 (UZE94174.1, 362 aa)
- GCD7, Translation initiation factor 2, beta subunit (eIF-2beta)/eIF-5 N-terminal domain (COG1601): IB618_00420 (UZE94028.1, 139 aa)
- EFB1, Translation elongation factor EF-1beta (COG2092): IB618_03695 (UZE93840.1, 90 aa)
- TEF1, Translation elongation factor EF-1alpha (GTPase) (COG5256): IB618_02040 (UZE94332.1, 427 aa)
- GCD11, Translation initiation factor 2, gamma subunit (eIF-2gamma, GTPase) (COG5257): IB618_01085 (UZE94154.1, 409 aa)
Not found in this genome: TufA (COG0050), Pth (COG0193), PrfA (COG0216), Tsf (COG0264), InfC (COG0290), PrfB (COG1186), TIF6 (COG1976), SelB (COG3276), PrfC (COG4108)
